Organism: Proteiniborus ethanoligenes. Proteins placed by automatic annotation (unreviewed entries).

Sub-pathway: isopentenyl diphosphate from 1-deoxy-D-xylulose 5-phosphate
Step 1 of 6: 1-deoxy-D-xylulose-5-phosphate reductoisomerase (EC 1.1.1.267). Genes: dxr (SAMN05660462_01024, A0A1H3N7V4)
  2-C-methyl-D-erythritol 4-phosphate + NADP(+) = 1-deoxy-D-xylulose 5-phosphate + NADPH + H(+) [RHEA:13717]
Step 2 of 6: 2-C-methyl-D-erythritol 4-phosphate cytidylyltransferase (EC 2.7.7.60). Genes: ispD (SAMN05660462_02396, A0A1H3RJ72)
  2-C-methyl-D-erythritol 4-phosphate + CTP + H(+) = 4-CDP-2-C-methyl-D-erythritol + diphosphate [RHEA:13429]
Step 3 of 6: 4-(cytidine 5'-diphospho)-2-C-methyl-D-erythritol kinase (EC 2.7.1.148). Genes: ispE (SAMN05660462_00701, A0A1H3M3N8)
  4-CDP-2-C-methyl-D-erythritol + ATP = 4-CDP-2-C-methyl-D-erythritol 2-phosphate + ADP + H(+) [RHEA:18437]
Step 4 of 6: 2-C-methyl-D-erythritol 2,4-cyclodiphosphate synthase (EC 4.6.1.12). Genes: ispF (SAMN05660462_02394, A0A1H3RIS2)
  4-CDP-2-C-methyl-D-erythritol 2-phosphate = 2-C-methyl-D-erythritol 2,4-cyclic diphosphate + CMP [RHEA:23864]
Step 5 of 6: (E)-4-hydroxy-3-methylbut-2-enyl-diphosphate synthase (flavodoxin) (EC 1.17.7.3). Genes: ispG (SAMN05660462_01026, A0A1H3N6J2)
  (2E)-4-hydroxy-3-methylbut-2-enyl diphosphate + oxidized [flavodoxin] + H2O + 2 H(+) = 2-C-methyl-D-erythritol 2,4-cyclic diphosphate + reduced [flavodoxin] [RHEA:43604]
Step 6 of 6: 4-hydroxy-3-methylbut-2-enyl diphosphate reductase (EC 1.17.7.4). Genes: ispH (SAMN05660462_01082, A0A1H3NB28)
  isopentenyl diphosphate + 2 oxidized [2Fe-2S]-[ferredoxin] + H2O = (2E)-4-hydroxy-3-methylbut-2-enyl diphosphate + 2 reduced [2Fe-2S]-[ferredoxin] + 2 H(+) [RHEA:24488]
  dimethylallyl diphosphate + 2 oxidized [2Fe-2S]-[ferredoxin] + H2O = (2E)-4-hydroxy-3-methylbut-2-enyl diphosphate + 2 reduced [2Fe-2S]-[ferredoxin] + 2 H(+) [RHEA:24825]

Pathway: isopentenyl diphosphate biosynthesis via DXP pathway (isoprenoid biosynthesis) in Proteiniborus ethanoligenes.
